Fatty acid activation in Bacillus manliponensis JCM 15802
Subsystem of EMBL GEMs Bacillus manliponensis JCM 15802, a genome-scale metabolic model of Bacillus manliponensis JCM 15802. It holds 5 reactions and 4 genes.
The model file names no subsystems; reactions are grouped by the subsystem or pathway that their identifiers have in BiGG, VMH, KEGG or MetaCyc, so a group may be only a fragment of its pathway.

1. Fatty acid  CoA ligase  hexadecanoate, EC 6.2.1.3
   ATP + CoA + Hexadecanoate (n-C16:0) → AMP + Palmitoyl-CoA (n-C16:0CoA) + Diphosphate  (cytosol)
   Genes: WP_034637397.1 or WP_034639867.1 or WP_034640129.1 or WP_034640880.1

2. Fatty acid  CoA ligase  hexadecenoate
   ATP + CoA + Hexadecenoate (n-C16:1) → AMP + Hexadecenoyl-CoA (n-C16:1CoA) + Diphosphate  (cytosol)
   Genes: WP_034637397.1 or WP_034639867.1 or WP_034640129.1 or WP_034640880.1

3. Fatty acid  CoA ligase  octadecanoate, EC 6.2.1.3
   ATP + CoA + Octadecanoate (n-C18:0) → AMP + Diphosphate + Stearoyl-CoA (n-C18:0CoA)  (cytosol)
   Genes: WP_034640129.1

4. Fatty acid  CoA ligase  octadecenoate
   ATP + CoA + Octadecenoate (n-C18:1) → AMP + Octadecenoyl-CoA (n-C18:1CoA) + Diphosphate  (cytosol)
   Genes: WP_034637397.1 or WP_034639867.1 or WP_034640129.1 or WP_034640880.1

5. Fatty-acid--CoA ligase (octanoate), EC 6.2.1.3
   ATP + CoA + Octanoate (n-C8:0) → AMP + Octanoyl-CoA (n-C8:0CoA) + Diphosphate  (cytosol)
   Genes: WP_034640129.1